Gene list: KEGG_E3_UBIQUITIN-PROTEIN_LIGASE_SIAH1
Species: Populus trichocarpa
Database: PlantGSEA
Description: E3 ubiquitin-protein ligase SIAH1

Genes (6):
- Potri.002G171500
- Potri.012G015500
- Potri.016G059700
- Potri.014G099200
- Potri.006G194100
- Potri.015G013000
